L-lysine biosynthesis via DAP pathway in Thermococcus gammatolerans EJ3

Class: Amino-acid biosynthesis. Proteins placed by automatic annotation (unreviewed entries).

Sub-pathway: L-lysine from DL-2,6-diaminopimelate
Step 1 of 1: diaminopimelate decarboxylase (EC 4.1.1.20). Genes: lysA (TGAM_1320, C5A6G0)
  meso-2,6-diaminopimelate + H(+) = L-lysine + CO2 [RHEA:15101]

Sub-pathway: LL-2,6-diaminopimelate from (S)-tetrahydrodipicolinate (succinylase route)
Step 3 of 3: succinyl-diaminopimelate desuccinylase (EC 3.5.1.18). Genes: dapE (TGAM_0398, C5A3T8)
  N-succinyl-(2S,6S)-2,6-diaminopimelate + H2O = (2S,6S)-2,6-diaminopimelate + succinate [RHEA:22608]
